A KEGG organism pathway
Organism: Malaciobacter canalis (Prokaryotes > Bacteria > Campylobacterota > Malaciobacter)
The steps and any description are KEGG's general ones. This genome's genes are matched to them by orthology.

## Interactions and regulation (reference wiring, genes placed by orthology)
Key: -> activation, -| inhibition, => induced expression, =| repressed expression, --- binding, -+- dissociation, ..> indirect effect, -/- lost interaction, ... state change.
ACAN_0797 [acrA]/ACAN_1246 [acrA] --- ACAN_1247 [acrB]
the complex of ACAN_0797 [acrA]/ACAN_1246 [acrA] + ACAN_1247 [acrB] --- ACAN_1855 [tolC] group (ACAN_1855 [tolC], ACAN_0799 [tolC], ACAN_1245 [tolC], ACAN_1666 [tolC])
lpxA -> KDO2-lipid A

## Genes
amiA (ACAN_0840): N-acetylmuramoyl-L-alanine amidase [K01448; EC 3.5.1.28]
htrA (ACAN_2596): periplasmic heat shock serine protease HtrA, Do family [K04771; EC 3.4.21.107]
ACAN_0797: RND family efflux system, membrane fusion protein [K03585]
ACAN_1246: RND family efflux system, membrane fusion protein [K03585]
ACAN_1247: RND family efflux system, inner membrane transporter, AcrB family [K18138]
ACAN_1855: RND family efflux system, outer membrane channel protein, TolC family [K12340]
ACAN_0799: RND family efflux system, outer membrane channel protein, TolC family [K12340]
ACAN_1245: RND family efflux system, outer membrane channel protein, TolC family [K12340]
ACAN_1666: RND family efflux system, outer membrane channel protein, TolC family [K12340]
lpxA (ACAN_2710): UDP-N-acetylglucosamine acyltransferase [K00677; EC 2.3.1.129]

This pathway is Cationic antimicrobial peptide (CAMP) resistance - Malaciobacter canalis.
KEGG pathway acaa01503
Class: Human Diseases > Drug resistance: antimicrobial

Cationic antimicrobial peptides (CAMPs) play an important role in host defense against microbial infection and are key components of the innate immune response. These are found among all classes of life ranging from prokaryotes to humans. In addition to the natural peptides, thousands of synthetic variants have been produced. CAMPs weaken the integrity of the bacterial inner and outer membranes and subsequently kill bacterial cells. On the other hand, bacteria have developed a number of mechanisms against CAMPs. These resistance mechanisms include decreased affinity to CAMPs by substitution of anionic cell surface constituents with cationic molecules; biosynthesis and crosslinking of cell envelope components; external trapping mechanisms that bind or neutralize the CAMPs by direct secretion of proteins, or the release of CAMPs binding molecules from the host cell surface; membrane efflux pumps; and production of peptidases.
